Organism: Spirosoma linguale DSM 74, genome GCA_000024525.1 (Bacteroidota); 11 of 11 orthologous groups of one pathway present.

- PrsA, Phosphoribosylpyrophosphate synthetase (COG0462; EC 2.7.6.1): Slin_2923 (ADB38936.1, 313 aa)
  D-ribose 5-phosphate + ATP = 5-phospho-alpha-D-ribose 1-diphosphate + AMP + H(+)
- HisG, ATP phosphoribosyltransferase (COG0040; EC 2.4.2.17): Slin_1783 (ADB37828.1, 286 aa)
  1-(5-phospho-beta-D-ribosyl)-ATP + diphosphate = 5-phospho-alpha-D-ribose 1-diphosphate + ATP
- HisI2, Phosphoribosyl-ATP pyrophosphohydrolase (COG0140; EC 3.6.1.31): Slin_5481 (ADB41447.1, 202 aa)
  1-(5-phospho-beta-D-ribosyl)-ATP + H2O = 1-(5-phospho-beta-D-ribosyl)-5'-AMP + diphosphate + H(+)
- HisI1, Phosphoribosyl-AMP cyclohydrolase (COG0139; EC 3.5.4.19): Slin_5481 (ADB41447.1, 202 aa)
  1-(5-phospho-beta-D-ribosyl)-5'-AMP + H2O = 1-(5-phospho-beta-D-ribosyl)-5-[(5-phospho-beta-D-ribosylamino)methylideneamino]imidazole-4-carboxamide
- HisA, Phosphoribosylformimino-5-aminoimidazole carboxamide ribonucleotide (ProFAR) isomerase (COG0106; EC 5.3.1.16): Slin_5534 (ADB41500.1, 240 aa)
  1-(5-phospho-beta-D-ribosyl)-5-[(5-phospho-beta-D-ribosylamino)methylideneamino]imidazole-4-carboxamide = 5-[(5-phospho-1-deoxy-D-ribulos-1-ylimino)methylamino]-1-(5-phospho-beta-D-ribosyl)imidazole-4-carboxamide
- HisF, Imidazole glycerol-phosphate, synthase subunit (COG0107; EC 4.3.2.10): Slin_5537 (ADB41503.1, 251 aa)
  5-[(5-phospho-1-deoxy-D-ribulos-1-ylimino)methylamino]-1-(5-phospho-beta-D-ribosyl)imidazole-4-carboxamide + L-glutamine = D-erythro-1-(imidazol-4-yl)glycerol 3-phosphate + 5-amino-1-(5-phospho-beta-D-ribosyl)imidazole-4-carboxamide + L-glutamate + H(+)
- HisH, Imidazole glycerol-phosphate synthase, glutamine amidotransferase subunit (COG0118; EC 4.3.2.10): Slin_5533 (ADB41499.1, 195 aa)
  5-[(5-phospho-1-deoxy-D-ribulos-1-ylimino)methylamino]-1-(5-phospho-beta-D-ribosyl)imidazole-4-carboxamide + L-glutamine = D-erythro-1-(imidazol-4-yl)glycerol 3-phosphate + 5-amino-1-(5-phospho-beta-D-ribosyl)imidazole-4-carboxamide + L-glutamate + H(+)
- HisB2, Imidazole glycerol-phosphate dehydratase (COG0131; EC 4.2.1.19): Slin_3446 (ADB39454.1, 382 aa)
  D-erythro-1-(imidazol-4-yl)glycerol 3-phosphate = 3-(imidazol-4-yl)-2-oxopropyl phosphate + H2O
- HisB1/GmhB, Histidinol phosphatase, HAD superfamily (COG0241; EC 3.1.3.15): Slin_3107 (ADB39118.1, 199 aa), Slin_3446 (ADB39454.1, 382 aa), Slin_5528 (ADB41494.1, 172 aa)
  L-histidinol phosphate + H2O = L-histidinol + phosphate
- HIS2, Histidinol phosphatase, PHP family (COG1387; EC 3.1.3.15): Slin_2830 (ADB38844.1, 577 aa)
  L-histidinol phosphate + H2O = L-histidinol + phosphate
- HisD, Histidinol dehydrogenase (COG0141; EC 1.1.1.23): Slin_1784 (ADB37829.1, 429 aa)
  L-histidinol + 2 NAD(+) + H2O = L-histidine + 2 NADH + 3 H(+)

Pathway or system: Histidine biosynthesis.
